Synthesis of DNA

Organism: Manihot esculenta
Source: Plant Reactome R-MES-9675868; GO: DNA replication (GO:0006260)

Inferred computationally, by protein orthology, from the curated rice pathway; names of forms and residue numbers follow that pathway's proteins.

Part of: S phase
Contains the pathways:
- DNA replication Initiation (followed by: DNA strand Elongation)
- DNA strand Elongation (followed by: Maturation)
- Maturation

Members (sub-pathways included) (34): LOC110603125, LOC110604297, LOC110604663, LOC110605616, LOC110608263, LOC110610409, LOC110610747, LOC110610963, LOC110612169, LOC110613121, LOC110613173, LOC110614731, LOC110614735, LOC110616859, LOC110618788, LOC110620030, LOC110620143, LOC110620217, LOC110620319, LOC110620346, LOC110622408, LOC110622995, LOC110625924, LOC110627418, LOC110628104, LOC110628780, LOC110629147, LOC110629609, LOC110630515, Manes.01G227600.v8.1, Manes.02G123000.v8.1, Manes.11G053500.v8.1, Manes.15G120100.v8.1, Manes.18G079501.v8.1